One subsystem of AGORA2 Clostridium stercorarium subsp stercorarium DSM 8532, a genome-scale metabolic model of Clostridium stercorarium subsp stercorarium DSM 8532, version 2.01: 18 reactions and 2 genes.

- L-alanyl-L-aspartate + H2O ⇌ L-alanine + L-aspartate in the cytosol. Hydrolysis of L-alanyl-L-aspartate (EC 3.4.11.23), encoded by CLST_RS12250 or CLST_RS02480.
- L-alanyl-L-glutamine + H2O ⇌ L-alanine + L-glutamine in the cytosol. Hydrolysis of L-alanyl-L-glutamine (EC 3.4.11.23), encoded by CLST_RS12250 or CLST_RS02480.
- L-alanyl-L-glutamate + H2O ⇌ L-alanine + L-glutamate in the cytosol. Hydrolysis of L-alanyl-L-glutamate (EC 3.4.11.23), encoded by CLST_RS12250 or CLST_RS02480.
- L-alanylglycine + H2O ⇌ L-alanine + Glycine in the cytosol. Hydrolysis of L-alanylglycine (EC 3.4.11.23), encoded by CLST_RS12250 or CLST_RS02480.
- L-alanyl-L-histidine + H2O ⇌ L-alanine + L-histidine in the cytosol. Hydrolysis of L-alanyl-L-histidine (EC 3.4.11.23), encoded by CLST_RS12250 or CLST_RS02480.
- L-alanyl-L-leucine + H2O ⇌ L-alanine + L-leucine in the cytosol. Hydrolysis of L-alanyl-L-leucine (EC 3.4.11.23), encoded by CLST_RS12250 or CLST_RS02480.
- L-alanyl-L-threonine + H2O ⇌ L-alanine + L-threonine in the cytosol. Hydrolysis of L-alanyl-L-threonine (EC 3.4.11.23), encoded by CLST_RS12250 or CLST_RS02480.
- H2O + L-methionyl-L-alanine ⇌ L-alanine + L-methionine in the cytosol. Hydrolysis of L-methionyl-L-alanine (EC 3.4.11.23), encoded by CLST_RS12250 or CLST_RS02480.
- Glycyl-L-methionine + H2O ⇌ Glycine + L-methionine in the cytosol. Hydrolysis of Glycyl-L-methionine (EC 3.4.11.23), encoded by CLST_RS12250 or CLST_RS02480.
- Glycyl-L-asparagine + H2O ⇌ L-asparagine + Glycine in the cytosol. Hydrolysis of Glycyl-L-asparagine (EC 3.4.11.23), encoded by CLST_RS12250 or CLST_RS02480.
- Glycyl-L-aspartate + H2O ⇌ L-aspartate + Glycine in the cytosol. Hydrolysis of Glycyl-L-aspartate (EC 3.4.11.23), encoded by CLST_RS12250 or CLST_RS02480.
- Glycyl-L-glutamine + H2O ⇌ L-glutamine + Glycine in the cytosol. Hydrolysis of Glycyl-L-glutamine (EC 3.4.11.23), encoded by CLST_RS12250 or CLST_RS02480.
- Glycyl-L-glutamate + H2O ⇌ L-glutamate + Glycine in the cytosol. Hydrolysis of Glycyl-L-glutamate (EC 3.4.11.23), encoded by CLST_RS12250 or CLST_RS02480.
- Glycylleucine + H2O ⇌ Glycine + L-leucine in the cytosol. Hydrolysis of Glycylleucine (EC 3.4.11.2), encoded by CLST_RS12250 or CLST_RS02480.
- Glycylphenylalanine + H2O ⇌ Glycine + L-phenylalanine in the cytosol. Hydrolysis of Glycylphenylalanine (EC 3.4.11.2), encoded by CLST_RS12250 or CLST_RS02480.
- Glycylproline + H2O ⇌ Glycine + L-proline in the cytosol. Hydrolysis of Prolylglycine (EC 3.4.13.18), encoded by CLST_RS12250 or CLST_RS02480.
- Glycyl-L-tyrosine + H2O ⇌ Glycine + L-tyrosine in the cytosol. Hydrolysis of Glycyl-L-tyrosine (EC 3.4.11.23), encoded by CLST_RS12250 or CLST_RS02480.
- Gly-Cys + H2O → L-cysteine + Glycine in the cytosol. Gly-Cys aminopeptidase, encoded by CLST_RS12250 or CLST_RS02480.

Genes: CLST_RS12250, CLST_RS02480

Subsystem: Peptide metabolism